# Protein export - Pseudomonas knackmussii
KEGG pathway pkc03060
Organism: Pseudomonas knackmussii (Prokaryotes > Bacteria > other Gammaproteobacteria > Pseudomonas)
Genes are placed on KEGG's reference pathway by orthology. The organism may not use every step.
Class: Genetic Information Processing > Folding, sorting and degradation

Genes:
secY (PKB_0640): Protein translocase subunit SecY [K03076]
PKB_0608: Conserved hypothetical membrane protein [K03073]
secD (PKB_1031): Protein translocase subunit SecD [K03072]
secF (PKB_1032): Protein translocase subunit SecF [K03074]
PKB_1030: Conserved hypothetical membrane protein [K03210]
yidC (PKB_5822): Membrane protein insertase YidC [K03217]
secA (PKB_4512): Protein translocase subunit SecA [K03070; EC 7.4.2.8]
secB (PKB_5419): Protein-export protein SecB [K03071]
ffh (PKB_1086): Signal recognition particle protein [K03106; EC 3.6.5.4]
ftsY (PKB_0392): Signal recognition particle receptor FtsY [K03110]
PKB_0454: hypothetical protein [K03116]
PKB_0453: hypothetical protein [K03117]
tatC (PKB_0452): Sec-independent protein translocase protein TatC [K03118]
lepB (PKB_1419): Signal peptidase I [K03100; EC 3.4.21.89]
lspA (PKB_4799): Lipoprotein signal peptidase [K03101; EC 3.4.23.36]
